A KEGG organism pathway
Organism: Saccharothrix espanaensis (Prokaryotes > Bacteria > Actinomycetota > Saccharothrix)
Genes are placed on KEGG's reference pathway by orthology. The organism may not use every step.

Reaction sequence 1 (genes listed for only part of it):
(1) Triacylglycerol => 1,2-Diacyl-sn-glycerol. Triacylglycerol + H2O <=> 1,2-Diacyl-sn-glycerol + Fatty acid (R02250, EC 3.1.1.3). Catalysed by triacylglycerol lipase: BN6_46940, BN6_78270.
(2) 1,2-Diacyl-sn-glycerol => 1-Acylglycerol. 1,2-Diacyl-sn-glycerol + H2O <=> 1-Acylglycerol + Fatty acid (R02687, EC 3.1.1.3). Catalysed by triacylglycerol lipase: BN6_46940, BN6_78270.
(3) 1-Acylglycerol => Glycerol. Reaction R01351. No gene is listed for this step.

Further reactions:
  1-Acyl-sn-glycerol 3-phosphate => Phosphatidate. Phosphatidate + CoA <=> 1-Acyl-sn-glycerol 3-phosphate + Acyl-CoA (R02241, EC 2.3.1.51). Catalysed by 1-acyl-sn-glycerol-3-phosphate acyltransferase: BN6_16200, BN6_16450, BN6_19470, BN6_71820, BN6_60980.
  1,2-Diacyl-sn-glycerol => Triacylglycerol. Triacylglycerol + CoA <=> 1,2-Diacyl-sn-glycerol + Acyl-CoA (R02251, EC 2.3.1.20). Catalysed by wax synthase / diacylglycerol O-acyltransferase: BN6_25650, BN6_33410, BN6_75920.
  sn-Glycerol 3-phosphate => Glycerol. sn-Glycerol 3-phosphate + H2O <=> Glycerol + Orthophosphate (R00841, EC 3.1.3.21). Catalysed by glycerol-1-phosphatase: BN6_65870.
  Glycerol => sn-Glycerol 3-phosphate. ATP + Glycerol <=> ADP + sn-Glycerol 3-phosphate (R00847, EC 2.7.1.30). Catalysed by glycerol kinase: glpK (BN6_76890).
  1,2-Diacyl-sn-glycerol => Phosphatidate. ATP + 1,2-Diacyl-sn-glycerol <=> ADP + Phosphatidate (R02240, EC 2.7.1.107). Catalysed by diacylglycerol kinase (ATP): dagK (BN6_32020).
  Glycerone => Glycerone phosphate. Phosphoenolpyruvate + Glycerone <=> Pyruvate + Glycerone phosphate (R01012, EC 2.7.1.121). Catalysed by phosphoenolpyruvate---glycerone phosphotransferase subunit DhaK: dhaK (BN6_73240); phosphoenolpyruvate---glycerone phosphotransferase subunit DhaL: dak2 (BN6_73230); phosphoenolpyruvate---glycerone phosphotransferase subunit DhaM: dhaM (BN6_73220).
  D-Glyceraldehyde <=> D-Glycerate. D-Glyceraldehyde + NAD+ + H2O <=> D-Glycerate + NADH + H+ (R01752, EC 1.2.1.3). Catalysed by aldehyde dehydrogenase (NAD+): BN6_13450, dhaS3 (BN6_77230).
  D-Glycerate => 2-Phospho-D-glycerate. D-Glycerate + ATP <=> 2-Phospho-D-glycerate + ADP (R08572, EC 2.7.1.165). Catalysed by glycerate 2-kinase: BN6_16120.

Compounds on the reference map, across all species:
UDP-glucose; Acyl-CoA; sn-Glycerol 3-phosphate; D-Glucose 1-phosphate; Glycerone phosphate; Glycerol; Fatty acid; Acyl-[acyl-carrier protein]; Glycerone; 3-Phospho-D-glycerate; D-Glycerate; Phosphatidate; Triacylglycerol; D-Glyceraldehyde; 2-Phospho-D-glycerate; 1,2-Diacyl-sn-glycerol; 1-Acyl-sn-glycerol 3-phosphate; 3-Hydroxypropanal; 1-Acylglycerol; Acyl phosphate; Propane-1,3-diol; 1,2-Diacyl-3-beta-D-galactosyl-sn-glycerol; 3-D-Glucosyl-1,2-diacylglycerol; 2-Acyl-3-O-(beta-D-galactosyl)-sn-glycerol; 1,2-Diacyl-3-[3-(alpha-D-N-acetylneuraminyl)-beta-D-galactosyl]-sn-glycerol; 3-beta-D-Galactosyl-sn-glycerol; Digalactosyl-diacylglycerol; Acyl1-monogalactosyl-diacylglycerol; Diglucosyldiacylglycerol; Glycerophosphoglycoglycerolipid; Lipoteichoic acid; 1,2-Diacyl-3-alpha-D-glucosyl-sn-glycerol; alpha-Kojibiosyldiacylglycerol; UDP-6-sulfoquinovose; Sulfoquinovosyldiacylglycerol; Glycerophosphoglycoglycerolipid; Lipoteichoic acid; 1,2-Diacyl-3-O-[beta-D-galactosyl-(1->6)-beta-D-galactosyl]-sn-glycerol

Name of this pathway: Glycerolipid metabolism - Saccharothrix espanaensis
KEGG pathway sesp00561
Class: Metabolism > Lipid metabolism

Related pathways:
  Glycolysis / Gluconeogenesis; Fatty acid degradation; Glycerophospholipid metabolism
